RNA biosynthesis > RNA polymerase II-dependent transcription > transcription initiation > SNAP snRNA transcription factor complex
Utricularia gibba, MapMan bin assignment (PLAZA 5.0)

Identifier: 15.3.3.7
Parent bin: RNA biosynthesis > RNA polymerase II-dependent transcription > transcription initiation
Child terms with annotated genes: RNA biosynthesis > RNA polymerase II-dependent transcription > transcription initiation > SNAP snRNA transcription factor complex > component SNAPC1 (1); RNA biosynthesis > RNA polymerase II-dependent transcription > transcription initiation > SNAP snRNA transcription factor complex > component SNAPC3/SRD2 (1); RNA biosynthesis > RNA polymerase II-dependent transcription > transcription initiation > SNAP snRNA transcription factor complex > component SNAPC4 (1)

RNA biosynthesis > RNA polymerase II-dependent transcription > transcription initiation > SNAP snRNA transcription factor complex > component SNAPC1 (1):
- unitig_0.g2039

RNA biosynthesis > RNA polymerase II-dependent transcription > transcription initiation > SNAP snRNA transcription factor complex > component SNAPC3/SRD2 (1):
- unitig_22.g5707

RNA biosynthesis > RNA polymerase II-dependent transcription > transcription initiation > SNAP snRNA transcription factor complex > component SNAPC4 (1):
unitig_736.g22463
